Organism: Drosophila melanogaster

Receptors in cell-cell communication lists:
- Octalpha2R: listed by FlyPhoneDB2; other; moderate rank; prediction
- mtt: listed by FlyPhoneDB2; other; moderate rank; prediction

Ligand: AnxB10
Protein name: Annexin B10